Citrate cycle (TCA cycle) - Shewanella glacialimarina
KEGG pathway sgla00020
Organism: Shewanella glacialimarina (Prokaryotes > Bacteria > other Gammaproteobacteria > Shewanella)
Projected from a reference pathway through KEGG orthologs, so not all of it need apply to this organism.
Class: Metabolism > Carbohydrate metabolism

The citrate cycle (TCA cycle, Krebs cycle) is an important aerobic pathway for the final steps of the oxidation of carbohydrates and fatty acids. The cycle starts with acetyl-CoA, the activated form of acetate, derived from glycolysis and pyruvate oxidation for carbohydrates and from beta oxidation of fatty acids. The two-carbon acetyl group in acetyl-CoA is transferred to the four-carbon compound of oxaloacetate to form the six-carbon compound of citrate. In a series of reactions two carbons in citrate are oxidized to CO2 and the reaction pathway supplies NADH for use in the oxidative phosphorylation and other metabolic processes. The pathway also supplies important precursor metabolites including 2-oxoglutarate. At the end of the cycle the remaining four-carbon part is transformed back to oxaloacetate. According to the genome sequence data, many organisms seem to lack genes for the full cycle, but contain genes for specific segments.

Citrate cycle (TCA cycle, Krebs cycle) (module M00009, complete in this genome)
Step 1: Acetyl-CoA + Oxaloacetate <=> Citrate. Citrate + CoA <=> Acetyl-CoA + H2O + Oxaloacetate (R00351, EC 2.3.3.1). Catalysed by citrate synthase: FJ709_08080.
Step 2: Citrate <=> Isocitrate. Citrate <=> cis-Aconitate + H2O (R01325, EC 4.2.1.3). Catalysed by aconitate hydratase: acnA (FJ709_03675); aconitate hydratase 2 / 2-methylisocitrate dehydratase: acnB (FJ709_01530). Then: Isocitrate <=> cis-Aconitate + H2O (R01900, EC 4.2.1.3). Catalysed by aconitate hydratase: acnA; aconitate hydratase 2 / 2-methylisocitrate dehydratase: acnB. Alternatively: Citrate <=> Isocitrate (R01324, EC 4.2.1.3). Catalysed by aconitate hydratase: acnA; aconitate hydratase 2 / 2-methylisocitrate dehydratase: acnB.
Step 3: Isocitrate => 2-Oxoglutarate. Isocitrate + NADP+ <=> Oxalosuccinate + NADPH + H+ (R01899, EC 1.1.1.42). Catalysed by isocitrate dehydrogenase: FJ709_08235. Then: Oxalosuccinate <=> 2-Oxoglutarate + CO2 (R00268, EC 1.1.1.42). Catalysed by isocitrate dehydrogenase: FJ709_08235. Alternatively: Isocitrate + NADP+ <=> 2-Oxoglutarate + CO2 + NADPH + H+ (R00267, EC 1.1.1.42). Catalysed by isocitrate dehydrogenase: FJ709_08235. Alternatively: Isocitrate + NAD+ <=> 2-Oxoglutarate + CO2 + NADH + H+ (R00709, EC 1.1.1.41). Catalysed by isocitrate dehydrogenase (NAD+): FJ709_12735.
Step 4: 2-Oxoglutarate + Enzyme N6-(lipoyl)lysine => [Dihydrolipoyllysine-residue succinyltransferase] S-succinyldihydrolipoyllysine. 2-Oxoglutarate + Thiamin diphosphate <=> 3-Carboxy-1-hydroxypropyl-ThPP + CO2 (R00621, EC 1.2.4.2). Catalysed by 2-oxoglutarate dehydrogenase E1 component: sucA (FJ709_08105). Then: 3-Carboxy-1-hydroxypropyl-ThPP + Enzyme N6-(lipoyl)lysine <=> [Dihydrolipoyllysine-residue succinyltransferase] S-succinyldihydrolipoyllysine + Thiamin diphosphate (R03316, EC 1.2.4.2). Catalysed by 2-oxoglutarate dehydrogenase E1 component: sucA. Alternatively: 2-Oxoglutarate + Enzyme N6-(lipoyl)lysine <=> [Dihydrolipoyllysine-residue succinyltransferase] S-succinyldihydrolipoyllysine + CO2 (R01700, EC 1.2.4.2). Catalysed by 2-oxoglutarate dehydrogenase E1 component: sucA.
Step 5: [Dihydrolipoyllysine-residue succinyltransferase] S-succinyldihydrolipoyllysine <=> Succinyl-CoA + Enzyme N6-(dihydrolipoyl)lysine. Succinyl-CoA + Enzyme N6-(dihydrolipoyl)lysine <=> CoA + [Dihydrolipoyllysine-residue succinyltransferase] S-succinyldihydrolipoyllysine (R02570, EC 2.3.1.61). Catalysed by 2-oxoglutarate dehydrogenase E2 component (dihydrolipoamide succinyltransferase): odhB (FJ709_08110).
Step 6: Enzyme N6-(dihydrolipoyl)lysine <=> Enzyme N6-(lipoyl)lysine. Enzyme N6-(dihydrolipoyl)lysine + NAD+ <=> Enzyme N6-(lipoyl)lysine + NADH + H+ (R07618, EC 1.8.1.4). Catalysed by dihydrolipoyl dehydrogenase: lpdA (FJ709_01510).
Step 7: Succinyl-CoA <=> Succinate. ATP + Succinate + CoA <=> ADP + Orthophosphate + Succinyl-CoA (R00405, EC 6.2.1.5). Catalysed by succinyl-CoA synthetase alpha subunit: sucD (FJ709_08120); succinyl-CoA synthetase beta subunit: sucC (FJ709_08115).
Step 8: Succinate <=> Fumarate. Quinone + Succinate <=> Hydroquinone + Fumarate (R02164, EC 1.3.5.1). Catalysed by succinate dehydrogenase flavoprotein subunit: FJ709_17500; succinate dehydrogenase flavoprotein subunit: sdhA (FJ709_08095); succinate dehydrogenase iron-sulfur subunit: FJ709_08100; succinate dehydrogenase cytochrome b subunit: sdhC (FJ709_08085); succinate dehydrogenase membrane anchor subunit: sdhD (FJ709_08090); succinate dehydrogenase iron-sulfur subunit: FJ709_17495; succinate dehydrogenase subunit C: FJ709_17505.
Step 9: Fumarate <=> (S)-Malate. (S)-Malate <=> Fumarate + H2O (R01082, EC 4.2.1.2). Catalysed by fumarate hydratase, class I: FJ709_10325; fumarate hydratase, class II: aspA (FJ709_08675).
Step 10: (S)-Malate <=> Oxaloacetate. (S)-Malate + NAD+ <=> Oxaloacetate + NADH + H+ (R00342, EC 1.1.1.37). Catalysed by malate dehydrogenase: mdh (FJ709_03500).

Pyruvate oxidation, pyruvate => acetyl-CoA (module M00307, complete in this genome)
Step 1: Pyruvate + Thiamin diphosphate => 2-(alpha-Hydroxyethyl)thiamine diphosphate. Pyruvate + Thiamin diphosphate <=> 2-(alpha-Hydroxyethyl)thiamine diphosphate + CO2 (R00014, EC 1.2.4.1). Catalysed by pyruvate dehydrogenase E1 component: aceE (FJ709_01500).
Step 2: 2-(alpha-Hydroxyethyl)thiamine diphosphate + Enzyme N6-(lipoyl)lysine <=> [Dihydrolipoyllysine-residue acetyltransferase] S-acetyldihydrolipoyllysine + Thiamin diphosphate (R03270, EC 1.2.4.1). Catalysed by pyruvate dehydrogenase E1 component: aceE.
Step 3: [Dihydrolipoyllysine-residue acetyltransferase] S-acetyldihydrolipoyllysine <=> Acetyl-CoA + Enzyme N6-(dihydrolipoyl)lysine. Acetyl-CoA + Enzyme N6-(dihydrolipoyl)lysine <=> CoA + [Dihydrolipoyllysine-residue acetyltransferase] S-acetyldihydrolipoyllysine (R02569, EC 2.3.1.12). Catalysed by pyruvate dehydrogenase E2 component (dihydrolipoyllysine-residue acetyltransferase): aceF (FJ709_01505).
  Alternative to steps 1-3: Pyruvate => Acetyl-CoA. Pyruvate + CoA + NAD+ <=> Acetyl-CoA + CO2 + NADH + H+ (R00209, EC 1.2.1.104). Catalysed by pyruvate dehydrogenase E1 component: aceE; dihydrolipoyl dehydrogenase: lpdA; pyruvate dehydrogenase E2 component (dihydrolipoyllysine-residue acetyltransferase): aceF.
Step 4: Enzyme N6-(dihydrolipoyl)lysine <=> Enzyme N6-(lipoyl)lysine. Reaction R07618 (lpdA), as in step 6 of module M00009.

Further reactions
  Oxaloacetate => Phosphoenolpyruvate. ATP + Oxaloacetate <=> ADP + Phosphoenolpyruvate + CO2 (R00341, EC 4.1.1.49). Catalysed by phosphoenolpyruvate carboxykinase (ATP): FJ709_00490.
  Fumarate <=> Succinate. Succinate + 2 Ferricytochrome c <=> Fumarate + 2 Ferrocytochrome c (R13137, EC 1.3.2.4). Catalysed by fumarate reductase (cytochrome): FJ709_02680.

Compounds on the reference map, across all species
Pyruvate; Acetyl-CoA; 2-Oxoglutarate; Oxaloacetate; Succinate; Thiamin diphosphate; Phosphoenolpyruvate; Succinyl-CoA; Fumarate; (S)-Malate; Citrate; Isocitrate; cis-Aconitate; 2-(alpha-Hydroxyethyl)thiamine diphosphate; Oxalosuccinate; 3-Carboxy-1-hydroxypropyl-ThPP; Enzyme N6-(lipoyl)lysine; Enzyme N6-(dihydrolipoyl)lysine; [Dihydrolipoyllysine-residue succinyltransferase] S-succinyldihydrolipoyllysine; [Dihydrolipoyllysine-residue acetyltransferase] S-acetyldihydrolipoyllysine

Modules complete in this genome
  Citrate cycle, first carbon oxidation, oxaloacetate => 2-oxoglutarate (M00010)
  Citrate cycle, second carbon oxidation, 2-oxoglutarate => oxaloacetate (M00011)
  Gluconeogenesis, oxaloacetate => fructose-6P (M00003)
  Citrate cycle (TCA cycle, Krebs cycle) (M00009)
  Pyruvate oxidation, pyruvate => acetyl-CoA (M00307)
  Methylcitrate cycle (M00982)

Related pathways
  Glycolysis / Gluconeogenesis; Ascorbate and aldarate metabolism; Fatty acid biosynthesis; Fatty acid degradation; Oxidative phosphorylation; Arginine biosynthesis; Alanine, aspartate and glutamate metabolism; Valine, leucine and isoleucine degradation; Tyrosine metabolism; D-Amino acid metabolism; Glyoxylate and dicarboxylate metabolism
